Betaine biosynthesis via choline pathway in Pseudoalteromonas luteoviolacea DSM 6061

Class: Amine and polyamine biosynthesis. Proteins placed by automatic annotation (unreviewed entries).

Sub-pathway: betaine aldehyde from choline (cytochrome c reductase route)
Step 1 of 1: choline dehydrogenase (EC 1.1.99.1). Genes: N475_04595 (A0A166V5I4)
  choline + A = betaine aldehyde + AH2 [RHEA:17433]

Not placed at a step:
Other members. Genes: betI (N475_04585, A0A166V5I3)
